Benzoate degradation - Kribbella soli
KEGG pathway ksl00362
Organism: Kribbella soli (Prokaryotes > Bacteria > Actinomycetota > Kribbella)
The steps and any description are KEGG's general ones. This genome's genes are matched to them by orthology.
Class: Metabolism > Xenobiotics biodegradation and metabolism

[Catechol ortho-cleavage, catechol => 3-oxoadipate (module M00568, complete in this genome)]
(1) Catechol => cis,cis-Muconate. Catechol + Oxygen <=> cis,cis-Muconate (R00817, EC 1.13.11.1). Catalysed by catechol 1,2-dioxygenase: catA (OG809_19780).
(2) cis,cis-Muconate <=> (S)-5-Oxo-2,5-dihydrofuran-2-acetate (R06989, EC 5.5.1.1). Catalysed by muconate cycloisomerase: OG809_32440.
(3) (S)-5-Oxo-2,5-dihydrofuran-2-acetate <=> 2-Oxo-2,3-dihydrofuran-5-acetate. Reaction R06990. No gene is listed for this step.
(4) 2-Oxo-2,3-dihydrofuran-5-acetate => 3-Oxoadipate. Reaction R02991. No gene is listed for this step.

[Further reactions]
  Cyclohexane-1-carboxylate => trans-4-Hydroxycyclohexanecarboxylate. Cyclohexane-1-carboxylate + 2 Reduced ferredoxin + Oxygen + 2 H+ <=> trans-4-Hydroxycyclohexanecarboxylate + 2 Oxidized ferredoxin + H2O (R13327, EC 1.14.15.40). Catalysed by 3-phenylpropionate/trans-cinnamate dioxygenase ferredoxin reductase component: OG809_25195.
  2-Hydroxymuconate semialdehyde => 2-Hydroxymuconate. 2-Hydroxymuconate semialdehyde + NAD+ + H2O <=> 2-Hydroxymuconate + NADH + H+ (R02762, EC 1.2.1.85). Catalysed by aminomuconate-semialdehyde/2-hydroxymuconate-6-semialdehyde dehydrogenase: OG809_02130.
  3-Oxoadipyl-CoA => Succinyl-CoA + Acetyl-CoA. Succinyl-CoA + Acetyl-CoA <=> CoA + 3-Oxoadipyl-CoA (R00829, EC 2.3.1.16, 2.3.1.174). Catalysed by acetyl-CoA acyltransferase: OG809_29295; 3-oxoadipyl-CoA thiolase: pcaF (OG809_10115).
  3-Carboxy-cis,cis-muconate => 2-Carboxy-2,5-dihydro-5-oxofuran-2-acetate. 2-Carboxy-2,5-dihydro-5-oxofuran-2-acetate <=> 3-Carboxy-cis,cis-muconate (R03307, EC 5.5.1.2). Catalysed by 3-carboxy-cis,cis-muconate cycloisomerase: OG809_35010.
  2-Carboxy-2,5-dihydro-5-oxofuran-2-acetate <=> 2-Oxo-2,3-dihydrofuran-5-acetate. 2-Carboxy-2,5-dihydro-5-oxofuran-2-acetate <=> 2-Oxo-2,3-dihydrofuran-5-acetate + CO2 (R03470, EC 4.1.1.44). Catalysed by 4-carboxymuconolactone decarboxylase: OG809_15990, OG809_24350.
  3,4-Dihydroxybenzoate => 4-Carboxy-2-hydroxymuconate semialdehyde. 3,4-Dihydroxybenzoate + Oxygen <=> 4-Carboxy-2-hydroxymuconate semialdehyde (R01632, EC 1.13.11.8). Catalysed by protocatechuate 4,5-dioxygenase, beta chain: OG809_36140.
  3-Hydroxypimeloyl-CoA => 3-Oxopimeloyl-CoA. 3-Hydroxypimeloyl-CoA + NAD+ <=> 3-Oxopimeloyl-CoA + NADH + H+ (R05305, EC 1.1.1.35). Catalysed by 3-hydroxyacyl-CoA dehydrogenase / enoyl-CoA hydratase / 3-hydroxybutyryl-CoA epimerase: OG809_29640.
  3-Oxopimeloyl-CoA => Glutaryl-CoA. 3-Oxopimeloyl-CoA + CoA <=> Glutaryl-CoA + Acetyl-CoA (R05586, EC 2.3.1.16). Catalysed by acetyl-CoA acyltransferase: OG809_29295.
  Glutaryl-CoA => Crotonoyl-CoA. Glutaryl-CoA + Electron-transferring flavoprotein <=> Crotonoyl-CoA + Reduced electron-transferring flavoprotein + CO2 (R02488, EC 1.3.8.6). Catalysed by glutaryl-CoA dehydrogenase: OG809_28065.
  Crotonoyl-CoA => (S)-3-Hydroxybutanoyl-CoA. (S)-3-Hydroxybutanoyl-CoA <=> Crotonoyl-CoA + H2O (R03026, EC 4.2.1.17). Catalysed by enoyl-CoA hydratase: OG809_40620; 3-hydroxyacyl-CoA dehydrogenase / enoyl-CoA hydratase / 3-hydroxybutyryl-CoA epimerase: OG809_29640.
  (S)-3-Hydroxybutanoyl-CoA => Acetoacetyl-CoA. (S)-3-Hydroxybutanoyl-CoA + NADP+ <=> Acetoacetyl-CoA + NADPH + H+ (R01976, EC 1.1.1.157). Catalysed by 3-hydroxybutyryl-CoA dehydrogenase: OG809_41045.
  Acetoacetyl-CoA => Acetyl-CoA. 2 Acetyl-CoA <=> CoA + Acetoacetyl-CoA (R00238, EC 2.3.1.16, 2.3.1.9). Catalysed by acetyl-CoA C-acetyltransferase: OG809_19805, OG809_23420, OG809_29635, OG809_30560, OG809_40910; acetyl-CoA acyltransferase: OG809_29295.

[Modules complete in this genome]
  Catechol ortho-cleavage, catechol => 3-oxoadipate (M00568)
